1702285.3 (emmamglass/ProbioticsAndWomensHealth): Exchange and demand reactions
Organism: Intestinimonas gabonensis
53 reactions.

Boundary reactions, extracellular, both ways: BIOT; Pyridoxol; L-Tryptophan; Nicotinamide; Nitrate; Co2+; PAN; Folate; Na+; Cytidine; Riboflavin; Mn2+; Deoxyuridine; Mg; Sulfate; Ca2+; L-Valine; L-Proline; K+; L-Methionine; L-Tyrosine; L-Phenylalanine; Trithionate; Fe2+; Thyminose; Phosphate; Inosine; Tetrathionate; Cl-; L-Leucine; Thiamin; H2O; H+; methymenaquinol 7; Nitrite; D-mannose-6-phosphate; Menaquinol 8; Sulfite; L-Alanine; L-Arginine; L-Asparagine; L-Aspartate; L-Cysteine; L-Glutamine; L-Glutamate; Glycine; L-Histidine; L-Isoleucine; L-Lysine; L-Serine; L-Threonine; D-Glucose.
Boundary reactions, cytosol, leaves the system: Biomass.